Organism: Streptomyces griseoflavus Tu4000. Proteins placed by automatic annotation (unreviewed entries).

Sub-pathway: UDP-N-acetyl-alpha-D-glucosamine from N-acetyl-alpha-D-glucosamine 1-phosphate
Step 1 of 1: UDP-N-acetylglucosamine diphosphorylase (EC 2.7.7.23); glucosamine-1-phosphate N-acetyltransferase (EC 2.3.1.157). Genes: glmU (SSRG_03746, D9XVP9)
  N-acetyl-alpha-D-glucosamine 1-phosphate + UTP + H(+) = UDP-N-acetyl-alpha-D-glucosamine + diphosphate [RHEA:13509]
  alpha-D-glucosamine 1-phosphate + acetyl-CoA = N-acetyl-alpha-D-glucosamine 1-phosphate + CoA + H(+) [RHEA:13725]

Pathway: UDP-N-acetyl-alpha-D-glucosamine biosynthesis (nucleotide-sugar biosynthesis) in Streptomyces griseoflavus Tu4000.
